tRNA-uridine 2-thiolation and selenation (bacteria) in Saccharina japonica
Subsystem of sjapgem S.japonica carotenoid curated, a genome-scale metabolic model of Saccharina japonica. It holds 3 reactions and 8 genes.

1. tRNA-specific 2-thiouridylase
   a [TusE sulfur carrier protein]-S-sulfanylcysteine + a uridine34 in tRNA + ATP + a reduced electron acceptor → a 2-thiouridine34 in tRNA + AMP + an oxidized electron acceptor + diphosphate + a [TusE sulfur carrier protein]-L-cysteine + H+  (cytosol)
   Genes: (SJ13939) or (SJ00619)

2. L-cysteine:[protein cysteine] sulfurtransferase
   an [L-cysteine desulfurase]-L-cysteine + L-cysteine → L-alanine + an [L-cysteine desulfurase]-S-sulfanyl-L-cysteine  (cytosol)
   Genes: (SJ17324) or (SJ04060) or (SJ09474) or (SJ19133) or (SJ03223) or (SJ13485)

3. tRNA (5-methylaminomethyl-2-thiouridylate)-methyltransferase
   S-adenosyl-L-methionine + a 5-aminomethyl-2-thiouridine34 in tRNA → S-adenosyl-L-homocysteine + a 5-methylaminomethyl-2-thiouridine34 in tRNA + H+  (cytosol)
   Genes: SJ13939